L-leucine biosynthesis in Henriciella barbarensis

Class: Amino-acid biosynthesis. Proteins placed by automatic annotation (unreviewed entries).

Sub-pathway: L-leucine from 3-methyl-2-oxobutanoate
Step 1 of 4: 2-isopropylmalate synthase (EC 2.3.3.13). Genes: leuA (D1224_13475, A0A399QR85)
  3-methyl-2-oxobutanoate + acetyl-CoA + H2O = (2S)-2-isopropylmalate + CoA + H(+) [RHEA:21524]
Step 2 of 4: 3-isopropylmalate dehydratase (EC 4.2.1.33). Genes: leuD (D1224_07400, A0A399QZS1), leuC (D1224_07385, A0A399R3H3)
  (2R,3S)-3-isopropylmalate = (2S)-2-isopropylmalate [RHEA:32287]
Step 3 of 4: 3-isopropylmalate dehydrogenase (EC 1.1.1.85). Genes: leuB (D1224_07405, A0A399R2W0)
  (2R,3S)-3-isopropylmalate + NAD(+) = 4-methyl-2-oxopentanoate + CO2 + NADH [RHEA:32271]
Step 4 of 4: branched-chain-amino-acid transaminase (EC 2.6.1.42). Genes: ilvE (D1224_04040, A0A399QXD3)
  L-leucine + 2-oxoglutarate = 4-methyl-2-oxopentanoate + L-glutamate [RHEA:18321]
  L-isoleucine + 2-oxoglutarate = (S)-3-methyl-2-oxopentanoate + L-glutamate [RHEA:24801]
  L-valine + 2-oxoglutarate = 3-methyl-2-oxobutanoate + L-glutamate [RHEA:24813]
